L-arginine biosynthesis in Methanosarcina barkeri MS

Class: Amino-acid biosynthesis. Proteins placed by automatic annotation (unreviewed entries).

Sub-pathway: L-ornithine and N-acetyl-L-glutamate from L-glutamate and N(2)-acetyl-L-ornithine (cyclic)
Step 1 of 1: glutamate N-acetyltransferase (EC 2.3.1.35). Genes: argJ (MSBRM_2499, A0A0E3QVJ0)
  N(2)-acetyl-L-ornithine + L-glutamate = N-acetyl-L-glutamate + L-ornithine [RHEA:15349]

Sub-pathway: N(2)-acetyl-L-ornithine from L-glutamate
Step 2 of 4: acetylglutamate kinase (EC 2.7.2.8). Genes: argB (MSBRM_3387, A0A0E3QZI1)
  N-acetyl-L-glutamate + ATP = N-acetyl-L-glutamyl 5-phosphate + ADP [RHEA:14629]
Step 3 of 4: N-acetyl-gamma-glutamyl-phosphate reductase (EC 1.2.1.38). Genes: argC (MSBRM_2501, A0A0E3QXI3)
  N-acetyl-L-glutamate 5-semialdehyde + phosphate + NADP(+) = N-acetyl-L-glutamyl 5-phosphate + NADPH + H(+) [RHEA:21588]
Step 4 of 4: acetylornithine transaminase (EC 2.6.1.11). Genes: argD (MSBRM_0124, A0A0E3QQW1)
  N(2)-acetyl-L-ornithine + 2-oxoglutarate = N-acetyl-L-glutamate 5-semialdehyde + L-glutamate [RHEA:18049]

Sub-pathway: carbamoyl phosphate from bicarbonate
Step 1 of 1: carbamoyl-phosphate synthase (glutamine-hydrolyzing) (EC 6.3.5.5). Genes: carA (MSBRM_1224, A0A0E3QTF1)
  hydrogencarbonate + L-glutamine + 2 ATP + H2O = carbamoyl phosphate + L-glutamate + 2 ADP + phosphate + 2 H(+) [RHEA:18633]
  L-glutamine + H2O = L-glutamate + NH4(+) [RHEA:15889]
Step 1 of 1: carbamoyl-phosphate synthase (glutamine-hydrolyzing) (EC 6.3.5.5); carbamoyl-phosphate synthase (ammonia) (EC 6.3.4.16). Genes: carB (MSBRM_1223, A0A0E3LN63)
  hydrogencarbonate + L-glutamine + 2 ATP + H2O = carbamoyl phosphate + L-glutamate + 2 ADP + phosphate + 2 H(+) [RHEA:18633]
  hydrogencarbonate + NH4(+) + 2 ATP = carbamoyl phosphate + 2 ADP + phosphate + 2 H(+) [RHEA:18029]

Sub-pathway: L-arginine from L-ornithine and carbamoyl phosphate
Step 2 of 3: argininosuccinate synthase (EC 6.3.4.5). Genes: argG (MSBRM_1222, A0A0E3QSI9)
  L-citrulline + L-aspartate + ATP = 2-(N(omega)-L-arginino)succinate + AMP + diphosphate + H(+) [RHEA:10932]
Step 3 of 3: argininosuccinate lyase (EC 4.3.2.1). Genes: argH (MSBRM_1046, A0A0E3QTL3)
  2-(N(omega)-L-arginino)succinate = fumarate + L-arginine [RHEA:24020]

Not placed at a step:
Other members. Genes: MSBRM_1217 (A0A0E3QTE4)
